Pathway: Vancomycin resistance - Nitrosospira multiformis
KEGG pathway nmu01502
Organism: Nitrosospira multiformis (Prokaryotes > Bacteria > Betaproteobacteria > Nitrosospira)
Derived from the reference map by orthology, which does not show that the pathway is active here.
Class: Human Diseases > Drug resistance: antimicrobial

[Genes]
Nmul_A2491: D-alanine--D-alanine ligase [K01921; EC 6.3.2.4]
Nmul_A2115: alanine racemase [K01775; EC 5.1.1.1]
Nmul_A2498: UDP-N-acetylmuramoyl-tripeptide--D-alanyl-D-alanine ligase [K01929; EC 6.3.2.10]
Nmul_A2497: Phospho-N-acetylmuramoyl-pentapeptide-transferase [K01000; EC 2.7.8.13]
Nmul_A2494: UDP-N-acetylglucosamine--N-acetylmuramyl-(pentapeptide) pyrophosphoryl-undecaprenol N-acetylglucosamine transferase [K02563; EC 2.4.1.227]
